Glycine cleavage in Musicola paradisiaca Ech703

Genome GCF_000023545.1 (Gammaproteobacteria); 5 of 5 orthologous groups present.

- GcvP1, Glycine cleavage system protein P (pyridoxal-binding), N-terminal domain (COG0403; EC 1.4.4.2): DD703_RS16440 (WP_015854971.1, 957 aa)
- GcvP2, Glycine cleavage system protein P (pyridoxal-binding), C-terminal domain (COG1003; EC 1.4.4.2): DD703_RS16440 (WP_015854971.1, 957 aa)
- GcvT, Glycine cleavage system protein T (aminomethyltransferase) (COG0404; EC 2.1.2.10): DD703_RS16450 (WP_015854973.1, 366 aa)
- GcvH, Glycine cleavage system protein H (lipoate-binding) (COG0509): DD703_RS16445 (WP_015854972.1, 136 aa)
- Lpd, Dihydrolipoyl dehydrogenase (COG1249; EC 1.8.1.4): DD703_RS00065 (WP_012763655.1, 450 aa), DD703_RS03405 (WP_012764306.1, 474 aa), DD703_RS08835 (WP_012765383.1, 666 aa), DD703_RS18950 (WP_026595260.1, 466 aa)
